Organism: Salinigranum rubrum. Proteins placed by automatic annotation (unreviewed entries).

Sub-pathway: (S)-dihydroorotate from bicarbonate
Step 1 of 3: carbamoyl-phosphate synthase (glutamine-hydrolyzing) (EC 6.3.5.5); glutaminase (EC 3.5.1.2). Genes: carA (C2R22_14365, A0A2I8VL86)
  hydrogencarbonate + L-glutamine + 2 ATP + H2O = carbamoyl phosphate + L-glutamate + 2 ADP + phosphate + 2 H(+) [RHEA:18633]
  L-glutamine + H2O = L-glutamate + NH4(+) [RHEA:15889]
Step 1 of 3: carbamoyl-phosphate synthase (glutamine-hydrolyzing) (EC 6.3.5.5); carbamoyl-phosphate synthase (ammonia) (EC 6.3.4.16). Genes: carB (C2R22_16480, A0A2I8VM89)
  hydrogencarbonate + L-glutamine + 2 ATP + H2O = carbamoyl phosphate + L-glutamate + 2 ADP + phosphate + 2 H(+) [RHEA:18633]
  hydrogencarbonate + NH4(+) + 2 ATP = carbamoyl phosphate + 2 ADP + phosphate + 2 H(+) [RHEA:18029]
Step 2 of 3: aspartate carbamoyltransferase (EC 2.1.3.2). Genes: pyrB (C2R22_08955, A0A2I8VIM0)
  carbamoyl phosphate + L-aspartate = N-carbamoyl-L-aspartate + phosphate + H(+) [RHEA:20013]
Step 3 of 3: dihydroorotase (EC 3.5.2.3). Genes: pyrC (C2R22_17975, A0A2I8VQ99)
  (S)-dihydroorotate + H2O = N-carbamoyl-L-aspartate + H(+) [RHEA:24296]

Sub-pathway: orotate from (S)-dihydroorotate (quinone route)
Step 1 of 1: dihydroorotate dehydrogenase (quinone) (EC 1.3.5.2). Genes: pyrD (C2R22_00055, A0A2I8VEB2)
  (S)-dihydroorotate + a quinone = orotate + a quinol [RHEA:30187]

Sub-pathway: UMP from orotate
Step 1 of 2: orotate phosphoribosyltransferase (EC 2.4.2.10). Genes: pyrE (C2R22_01380, A0A2I8VEX0)
  orotidine 5'-phosphate + diphosphate = orotate + 5-phospho-alpha-D-ribose 1-diphosphate [RHEA:10380]
Step 2 of 2: orotidine-5'-phosphate decarboxylase (EC 4.1.1.23). Genes: pyrF (C2R22_15925, A0A2I8VLZ3)
  orotidine 5'-phosphate + H(+) = UMP + CO2 [RHEA:11596]

Pathway: UMP biosynthesis via de novo pathway (pyrimidine metabolism) in Salinigranum rubrum.
